Organism: Stegodyphus mimosarum. Proteins placed by automatic annotation (unreviewed entries).

Member: diphthine--ammonia ligase (EC 6.3.1.14). Genes: X975_13260 (A0A087UVH7)
  diphthine-[translation elongation factor 2] + NH4(+) + ATP = diphthamide-[translation elongation factor 2] + AMP + diphosphate + H(+) [RHEA:19753]
Member: 2-(3-amino-3-carboxypropyl)histidine synthase (EC 2.5.1.108). Genes: X975_07511 (A0A087UW83)
  L-histidyl-[translation elongation factor 2] + S-adenosyl-L-methionine = 2-[(3S)-amino-3-carboxypropyl]-L-histidyl-[translation elongation factor 2] + S-methyl-5'-thioadenosine + H(+) [RHEA:36783]
Member: diphthine methyl ester synthase (EC 2.1.1.314). Genes: X975_27190 (A0A087TCE2)
  2-[(3S)-amino-3-carboxypropyl]-L-histidyl-[translation elongation factor 2] + 4 S-adenosyl-L-methionine = diphthine methyl ester-[translation elongation factor 2] + 4 S-adenosyl-L-homocysteine + 3 H(+) [RHEA:42652]
Other members. Genes: X975_22602 (A0A087UE05)

Pathway: peptidyl-diphthamide biosynthesis (protein modification) in Stegodyphus mimosarum.
